Organism: Oryza alta
Source: MapMan bin assignment (PLAZA 5.0)

Component (4):
GWHGAZTO062935, GWHGAZTO010819, GWHGAZTO051197, GWHGAZTO097627

Component (2):
GWHGAZTO010819, GWHGAZTO062935

MapMan bin: External stimuli response > pathogen > effector-triggered immunity (ETI) network > EDS1-PAD4/SAG101 signalling heterodimers
Identifier: 26.9.2.4
Parent bin: External stimuli response > pathogen > effector-triggered immunity (ETI) network
Child terms with annotated genes: External stimuli response > pathogen > effector-triggered immunity (ETI) network > EDS1-PAD4/SAG101 signalling heterodimers > component EDS1 (4); External stimuli response > pathogen > effector-triggered immunity (ETI) network > EDS1-PAD4/SAG101 signalling heterodimers > component PAD4 (2)
